Propanoate metabolism - Paenibacillus hexagrammi
KEGG pathway phex00640
Organism: Paenibacillus hexagrammi (Prokaryotes > Bacteria > Bacilli > Paenibacillus)
Genes are placed on KEGG's reference pathway by orthology. The organism may not use every step.
Only part of this genome's gene assignments is listed here.
Class: Metabolism > Carbohydrate metabolism

Reactions:
Oxaloacetate + Propanoyl-CoA <=> 2-Methylcitrate. 2-Methylcitrate + CoA <=> Propanoyl-CoA + Oxaloacetate + H2O (R00931, EC 2.3.3.5). Catalysed by 2-methylcitrate synthase: citZ (L0M14_06125).
(Z)-But-2-ene-1,2,3-tricarboxylate <=> (2S,3R)-3-Hydroxybutane-1,2,3-tricarboxylate. (2S,3R)-3-Hydroxybutane-1,2,3-tricarboxylate <=> (Z)-But-2-ene-1,2,3-tricarboxylate + H2O (R04425, EC 4.2.1.99). Catalysed by aconitate hydratase A / 2-methylisocitrate dehydratase: acnA (L0M14_24980).
Propanoyl-CoA => 2-Oxobutanoate. 2 Oxidized ferredoxin + 2-Oxobutanoate + CoA <=> 2 Reduced ferredoxin + Propanoyl-CoA + CO2 + 2 H+ (R01199, EC 1.2.7.1). Catalysed by pyruvate ferredoxin oxidoreductase alpha subunit: L0M14_10140.
Propanoyl phosphate <=> Propanoyl-CoA. Propanoyl-CoA + Orthophosphate <=> Propanoyl phosphate + CoA (R00921, EC 2.3.1.8). Catalysed by putative phosphotransacetylase: L0M14_10095.
Thiamin diphosphate + 2-Oxobutanoate => 2-(alpha-Hydroxypropyl)thiamine diphosphate. 2-Oxobutanoate + Thiamin diphosphate <=> 2-(alpha-Hydroxypropyl)thiamine diphosphate + CO2 (R10996, EC 1.2.4.4). Catalysed by 2-oxoisovalerate dehydrogenase E1 component subunit alpha: L0M14_15120; 2-oxoisovalerate dehydrogenase E1 component subunit beta: L0M14_15115.
2-(alpha-Hydroxypropyl)thiamine diphosphate + Enzyme N6-(lipoyl)lysine <=> Enzyme N6-(S-propyldihydrolipoyl)lysine + Thiamin diphosphate (R10997, EC 1.2.4.4). Catalysed by 2-oxoisovalerate dehydrogenase E1 component subunit alpha: L0M14_15120; 2-oxoisovalerate dehydrogenase E1 component subunit beta: L0M14_15115.
Enzyme N6-(S-propyldihydrolipoyl)lysine => Enzyme N6-(dihydrolipoyl)lysine + Propanoyl-CoA. Propanoyl-CoA + Enzyme N6-(dihydrolipoyl)lysine <=> CoA + Enzyme N6-(S-propyldihydrolipoyl)lysine (R10998, EC 2.3.1.168). Catalysed by 2-oxoisovalerate dehydrogenase E2 component (dihydrolipoyl transacylase): L0M14_15110.
Enzyme N6-(dihydrolipoyl)lysine => Enzyme N6-(lipoyl)lysine. Enzyme N6-(dihydrolipoyl)lysine + NAD+ <=> Enzyme N6-(lipoyl)lysine + NADH + H+ (R07618, EC 1.8.1.4). Catalysed by dihydrolipoyl dehydrogenase: lpdA (L0M14_15125), lpdA (L0M14_19530).
Propanoate <=> Propanoyl phosphate. ATP + Propanoate <=> ADP + Propanoyl phosphate (R01353, EC 2.7.2.1). Catalysed by acetate kinase: L0M14_14415.
Acetyl-CoA => Malonyl-CoA. ATP + Acetyl-CoA + HCO3- <=> ADP + Orthophosphate + Malonyl-CoA (R00742, EC 6.4.1.2). Catalysed by acetyl-CoA carboxylase carboxyl transferase subunit alpha: L0M14_06080; acetyl-CoA carboxylase carboxyl transferase subunit beta: accD (L0M14_06075).
Succinate <=> Succinyl-CoA. ATP + Succinate + CoA <=> ADP + Orthophosphate + Succinyl-CoA (R00405, EC 6.2.1.5). Catalysed by succinyl-CoA synthetase alpha subunit: sucD (L0M14_09605); succinyl-CoA synthetase beta subunit: sucC (L0M14_09600).
2-Hydroxybutanoic acid <=> 2-Oxobutanoate. 2-Hydroxybutanoic acid + NAD+ <=> 2-Oxobutanoate + NADH + H+ (R01000, EC 1.1.1.27). Catalysed by L-lactate dehydrogenase: L0M14_12230.
Glycerone phosphate => Methylglyoxal. Glycerone phosphate <=> Methylglyoxal + Orthophosphate (R01016, EC 4.2.3.3). Catalysed by methylglyoxal synthase: L0M14_14510.
(S)-Lactaldehyde <=> Methylglyoxal. (S)-Lactaldehyde + NADP+ <=> Methylglyoxal + NADPH + H+ (R02260, EC 1.1.1.283). Catalysed by methylglyoxal/glyoxal reductase: L0M14_28405, L0M14_28435.
